Oxidative phosphorylation in Amycolatopsis orientalis

Class: Energy metabolism. Proteins placed by automatic annotation (unreviewed entries).

Member: cytochrome-c oxidase (EC 7.1.1.9). Genes: SD37_07870 (A0A193BTP1)
  4 Fe(II)-[cytochrome c] + O2 + 8 H(+)(in) = 4 Fe(III)-[cytochrome c] + 2 H2O + 4 H(+)(out) [RHEA:11436]
